Galactose degradation II

Organism: Oryza nivara
Source: Plant Reactome R-ONI-1119452; GO: beta-D-galactose catabolic process via UDP-galactose, Leloir pathway (GO:0033499)

Inferred computationally, by protein orthology, from the curated rice pathway; names of forms and residue numbers follow that pathway's proteins.

Part of: Carbohydrate metabolism

Steps, following the curated links (steps without a link are placed after those that make their inputs), forming a cycle whose starting point here is arbitrary:

Step 1. UTP--glucose-1-phosphate uridylyltransferase
Reaction: PPi + UDP-Glc => G1P + UTP
Compartment: cytosol
Enzyme or catalyst: ONIVA09G20150, UTP:glucose-1-phosphate uridylyltransferase activity (EC 2.7.7.9)
Where:
  UDP-Glc = UDP-alpha-D-glucose(2-)
  G1P = alpha-D-glucose 1-phosphate(2-)
Follows, from another pathway: Phosphoglucomutase (in Starch biosynthesis)
Followed by: step 3, step 2
Leads on, in another pathway, to: Phosphoglucomutase (in Starch biosynthesis); Sucrose-phosphate synthase (in Sucrose biosynthesis); Phosphoglucomutase (plastid stroma) (in Starch biosynthesis)

Step 2. UDP-glucose 4-epimerase
Reaction: UDP-Gal => UDP-Glc
Compartment: cytosol
Enzyme or catalyst: UDP-glucose 4-epimerase, UDP-glucose 4-epimerase activity (EC 5.1.3.2)
Where:
  UDP-Gal = UDP-alpha-D-galactose(2-)
  UDP-glucose 4-epimerase = any of ONIVA09G18160, ONIVA10G00170, ONIVA08G13450
Followed by: step 3, step 1, step 4

Step 3. Sucrose synthase
Reaction: Fru + UDP-Glc => Suc + UDP
Compartment: cytosol
Enzyme or catalyst: sucrose synthase, sucrose synthase activity (EC 2.4.1.13)
Where:
  Fru = D-fructose
  Suc = sucrose
  sucrose synthase = any of ONIVA07G20760, ONIVA04G03500, ONIVA02G41240, ONIVA03G17820, ONIVA03G22620, ONIVA06G07030
Followed by: step 1

Step 4. UDP-glucose 6-dehydrogenase
Reaction: UDP-Glc + H2O + 2 NAD+ => UDP-GlcA + 2 NADH
Compartment: cytosol
Enzyme or catalyst: UDP-glucose 6-dehydrogenase, UDP-glucose 6-dehydrogenase activity (EC 1.1.1.22)
Where:
  UDP-GlcA = UDP-alpha-D-glucuronate(3-)
  UDP-glucose 6-dehydrogenase = any of ONIVA12G10670, ONIVA12G10680, ONIVA03G36290
Leads on, in another pathway, to: UDP-glucuronate decarboxylase (in UDP-D-xylose biosynthesis)

Step 5. Galactokinase
Reaction: ATP + Gal => Gal1P + ADP
Compartment: cytosol
Enzyme or catalyst: ONIVA03G41770, galactokinase activity (EC 2.7.1.6)
Where:
  Gal = aldehydo-D-galactose
  Gal1P = alpha-D-galactose 1-phosphate

Members (14): ONIVA02G41240, ONIVA03G17820, ONIVA03G22620, ONIVA03G36290, ONIVA03G41770, ONIVA04G03500, ONIVA06G07030, ONIVA07G20760, ONIVA08G13450, ONIVA09G18160, ONIVA09G20150, ONIVA10G00170, ONIVA12G10670, ONIVA12G10680